EMBL GEMs Budvicia aquatica DSM 5075 ATCC 35567: Alanine and Aspartate Metabolism
Organism: Budvicia aquatica DSM 5075 ATCC 35567
9 reactions and 14 genes.
The model file names no subsystems; reactions are grouped by the subsystem or pathway that their identifiers have in BiGG, VMH, KEGG or MetaCyc, so a group may be only a fragment of its pathway.

reaction | equation | compartment | EC | gene rule | PMID
Alanine racemase | L-Alanine <-> D-Alanine | cytosol | 5.1.1.1 | WP_029094837.1 or WP_029096972.1 | -
L-alanine transaminase | 2-Oxoglutarate + L-Alanine <-> L-Glutamate + Pyruvate | cytosol | 2.6.1.2 | WP_029095101.1 or WP_029095810.1 | -
Aspartate transaminase | 2-Oxoglutarate + L-Aspartate <-> L-Glutamate + Oxaloacetate | cytosol | 2.6.1.1 | WP_029093512.1 or WP_029093686.1 | -
L-asparaginase | L-Asparagine + H2O -> L-Aspartate + Ammonium | periplasm | 3.5.1.38 | WP_029093493.1 or WP_029093532.1 | -
L-asparaginase | L-Asparagine + H2O -> L-Aspartate + Ammonium | cytosol | 3.5.1.38 | WP_029093493.1 or WP_029093532.1 or WP_029096718.1 | -
Asparagine synthase (glutamine-hydrolysing) | L-Aspartate + ATP + L-Glutamine + H2O -> AMP + L-Asparagine + L-Glutamate + H+ + Diphosphate | cytosol | 6.3.5.4 | WP_029094004.1 | -
Asparagine synthetase | L-Aspartate + ATP + Ammonium -> AMP + L-Asparagine + H+ + Diphosphate | cytosol | 6.3.1.1 | WP_029094808.1 | -
L-aspartate oxidase | L-Aspartate + H2O + O2 -> Hydrogen peroxide + Ammonium + Oxaloacetate | cytosol | 1.4.3.2 | WP_029093324.1 | -
L-aspartase | L-Aspartate -> Fumarate + Ammonium | cytosol | 4.3.1.1 | WP_029096686.1 or WP_036014625.1 | -

Genes: WP_029094837.1, WP_029096972.1, WP_029095101.1, WP_029095810.1, WP_029093493.1, WP_029093532.1, WP_029096718.1, WP_029094004.1, WP_029094808.1, WP_029093324.1, WP_029096686.1, WP_036014625.1, WP_029093512.1, WP_029093686.1